Organism: Mucilaginibacter hurinus. Proteins placed by automatic annotation (unreviewed entries).

Member: anhydro-N-acetylmuramic acid kinase (EC 2.7.1.170). Genes: anmK (DJ568_11690, A0A367GPU6)
  1,6-anhydro-N-acetyl-beta-muramate + ATP + H2O = N-acetyl-D-muramate 6-phosphate + ADP + H(+) [RHEA:24952]

Pathway: 1,6-anhydro-N-acetylmuramate degradation (amino-sugar metabolism) in Mucilaginibacter hurinus.
